MapMan bin: Photosynthesis > calvin cycle > ribulose-1,5-bisphosphat carboxylase/oxygenase (RuBisCo) activity > RuBisCo assembly > CPN60 chaperonin heterodimer > subunit alpha
Species: Physcomitrium patens
Database: MapMan bin assignment (MapMan store resource 542)
Identifier: 1.2.1.2.1.1
Parent bin: Photosynthesis > calvin cycle > ribulose-1,5-bisphosphat carboxylase/oxygenase (RuBisCo) activity > RuBisCo assembly > CPN60 chaperonin heterodimer

Genes assigned to this bin (3):
- pp3c19_19090v3.1
- pp3c24_12180v3.1
- pp3c8_16290v3.1
